D-alanine biosynthesis in Fervidobacterium thailandense

Class: Amino-acid biosynthesis. Proteins placed by automatic annotation (unreviewed entries).

Sub-pathway: D-alanine from L-alanine
Step 1 of 1: alanine racemase (EC 5.1.1.1). Genes: A4H02_00090 (A0A1E3G4W5)
  L-alanine = D-alanine [RHEA:20249]
